MapMan bin: Photosynthesis > photophosphorylation > ATP synthase complex > assembly > assembly factor (CGL160)
Species: Aquilegia oxysepala
Database: MapMan bin assignment (PLAZA 5.0)
Identifier: 1.1.9.3.1
Parent bin: Photosynthesis > photophosphorylation > ATP synthase complex > assembly

Genes assigned to this bin (1):
- Aqoxy1G02064
